Organism: Terribacillus goriensis MP602, genome GCF_000725365.1 (Bacilli); 11 of 11 orthologous groups of one pathway present.

- MurA, UDP-N-acetylglucosamine enolpyruvyl transferase (COG0766; EC 2.5.1.7): GZ22_RS04270 (WP_038559062.1, 426 aa), GZ22_RS14630 (WP_038564032.1, 428 aa), GZ22_RS14775 (WP_051748310.1, 435 aa)
  phosphoenolpyruvate + UDP-N-acetyl-alpha-D-glucosamine = UDP-N-acetyl-3-O-(1-carboxyvinyl)-alpha-D-glucosamine + phosphate
- MurB, UDP-N-acetylmuramate dehydrogenase (COG0812; 1.3.1.98): GZ22_RS16340 (WP_174416620.1, 307 aa)
  UDP-N-acetyl-alpha-D-muramate + NADP(+) = UDP-N-acetyl-3-O-(1-carboxyvinyl)-alpha-D-glucosamine + NADPH + H(+)
- MurC, UDP-N-acetylmuramate-alanine ligase (COG0773; EC 6.3.2.8): GZ22_RS10670 (WP_038562304.1, 434 aa)
  UDP-N-acetyl-alpha-D-muramate + L-alanine + ATP = UDP-N-acetyl-alpha-D-muramoyl-L-alanine + ADP + phosphate + H(+)
- MurD, UDP-N-acetylmuramoylalanine-D-glutamate ligase (COG0771; EC 6.3.2.9): GZ22_RS06110 (WP_038559958.1, 450 aa)
  UDP-N-acetyl-alpha-D-muramoyl-L-alanine + D-glutamate + ATP = UDP-N-acetyl-alpha-D-muramoyl-L-alanyl-D-glutamate + ADP + phosphate + H(+)
- MurE, UDP-N-acetylmuramyl tripeptide synthase (COG0769; EC 6.3.2.13): GZ22_RS02885 (WP_038558505.1, 504 aa), GZ22_RS06095 (WP_245609716.1, 482 aa)
  UDP-N-acetyl-alpha-D-muramoyl-L-alanyl-D-glutamate + meso-2,6-diaminopimelate + ATP = UDP-N-acetyl-alpha-D-muramoyl-L-alanyl-gamma-D-glutamyl-meso-2,6-diaminopimelate + ADP + phosphate + H(+)
- MurF, UDP-N-acetylmuramyl pentapeptide synthase (COG0770; EC 6.3.2.10): GZ22_RS06100 (WP_038559952.1, 450 aa)
  UDP-N-acetyl-alpha-D-muramoyl-L-alanyl-gamma-D-glutamyl-L-lysine + D-alanyl-D-alanine + ATP = UDP-N-acetyl-alpha-D-muramoyl-L-alanyl-gamma-D-glutamyl-L-lysyl-D-alanyl-D-alanine + ADP + phosphate + H(+)
- Rfe, UDP-N-acetylmuramyl pentapeptide phosphotransferase/UDP-N-acetylglucosamine-1-phosphate transferase (COG0472; EC 2.7.8.13): GZ22_RS06105 (WP_038559955.1, 326 aa), GZ22_RS14955 (WP_038564168.1, 363 aa)
  UDP-N-acetyl-alpha-D-muramoyl-L-alanyl-gamma-D-glutamyl-L-lysyl-D-alanyl-D-alanine + di-trans,octa-cis-undecaprenyl phosphate = Mur2Ac(oyl-L-Ala-gamma-D-Glu-L-Lys-D-Ala-D-Ala)-di-trans,octa-cis-undecaprenyl diphosphate + UMP
- MurG, UDP-N-acetylglucosamine:LPS N-acetylglucosamine transferase (COG0707; EC 2.4.1.227): GZ22_RS04385 (WP_038565621.1, 359 aa), GZ22_RS14945 (WP_038564163.1, 158 aa)
  Mur2Ac(oyl-L-Ala-gamma-D-Glu-L-Lys-D-Ala-D-Ala)-di-trans,octa-cis-undecaprenyl diphosphate + UDP-N-acetyl-alpha-D-glucosamine = beta-D-GlcNAc-(1->4)-Mur2Ac(oyl-L-Ala-gamma-D-Glu-L-Lys-D-Ala-D-Ala)-di-trans,octa-cis-undecaprenyl diphosphate + UDP + H(+)
- MurI, Glutamate racemase (COG0796; EC 5.1.1.3): GZ22_RS10035 (WP_038561937.1, 271 aa)
  L-glutamate = D-glutamate
- DdlA, D-alanine-D-alanine ligase (COG1181; EC 6.3.2.4): GZ22_RS01470 (WP_038558016.1, 368 aa)
  2 D-alanine + ATP = D-alanyl-D-alanine + ADP + phosphate + H(+)
- Alr, Alanine racemase (COG0787; EC 5.1.1.1): GZ22_RS01785 (WP_038558134.1, 390 aa)
  L-alanine = D-alanine

Pathway or system: Mureine biosynthesis.
